A KEGG organism pathway
Organism: Neisseria lactamica (Prokaryotes > Bacteria > Betaproteobacteria > Neisseria)
The steps and any description are KEGG's general ones. This genome's genes are matched to them by orthology.

## Reactions
* UDP-N-acetyl-alpha-D-glucosamine => UDP-N-acetyl-3-(1-carboxyvinyl)-D-glucosamine. Phosphoenolpyruvate + UDP-N-acetyl-alpha-D-glucosamine <=> UDP-N-acetyl-3-(1-carboxyvinyl)-D-glucosamine + Orthophosphate (R00660, EC 2.5.1.7). Catalysed by UDP-N-acetylglucosamine 1-carboxyvinyltransferase: murA (NLA_20630).
* UDP-N-acetyl-3-(1-carboxyvinyl)-D-glucosamine => UDP-N-acetylmuramate. UDP-N-acetylmuramate + NAD+ <=> UDP-N-acetyl-3-(1-carboxyvinyl)-D-glucosamine + NADH + H+ (R03191, EC 1.3.1.98). Catalysed by UDP-N-acetylmuramate dehydrogenase: murB (NLA_14190).
* UDP-N-acetylmuramate => UDP-N-acetylmuramoyl-L-alanine. ATP + UDP-N-acetylmuramate + L-Alanine <=> ADP + Orthophosphate + UDP-N-acetylmuramoyl-L-alanine (R03193, EC 6.3.2.8). Catalysed by UDP-N-acetylmuramate--alanine ligase: murC (NLA_4730).
* UDP-N-acetylmuramoyl-L-alanine => UDP-N-acetylmuramoyl-L-alanyl-D-glutamate. ATP + UDP-N-acetylmuramoyl-L-alanine + D-Glutamate <=> ADP + Orthophosphate + UDP-N-acetylmuramoyl-L-alanyl-D-glutamate (R02783, EC 6.3.2.9). Catalysed by UDP-N-acetylmuramoylalanine--D-glutamate ligase: murD (NLA_4700).
* UDP-N-acetylmuramoyl-L-alanyl-gamma-D-glutamyl-L-lysine + D-Alanyl-D-alanine => UDPMurNAc(oyl-L-Ala-D-gamma-Glu-L-Lys-D-Ala-D-Ala). ATP + UDP-N-acetylmuramoyl-L-alanyl-gamma-D-glutamyl-L-lysine + D-Alanyl-D-alanine <=> ADP + Orthophosphate + UDPMurNAc(oyl-L-Ala-D-gamma-Glu-L-Lys-D-Ala-D-Ala) (R04573, EC 6.3.2.10). Catalysed by UDP-N-acetylmuramoyl-tripeptide--D-alanyl-D-alanine ligase: murF (NLA_4660).
* UDPMurNAc(oyl-L-Ala-D-gamma-Glu-L-Lys-D-Ala-D-Ala) + di-trans,poly-cis-Undecaprenyl phosphate => MurAc(oyl-L-Ala-D-gamma-Glu-L-Lys-D-Ala-D-Ala)-diphospho-undecaprenol. UDPMurNAc(oyl-L-Ala-D-gamma-Glu-L-Lys-D-Ala-D-Ala) + di-trans,poly-cis-Undecaprenyl phosphate <=> UMP + MurAc(oyl-L-Ala-D-gamma-Glu-L-Lys-D-Ala-D-Ala)-diphospho-undecaprenol (R05629, EC 2.7.8.13). Catalysed by phospho-N-acetylmuramoyl-pentapeptide-transferase: mraY (NLA_4680).
* MurAc(oyl-L-Ala-D-gamma-Glu-L-Lys-D-Ala-D-Ala)-diphospho-undecaprenol => Undecaprenyl-diphospho-N-acetylmuramoyl-(N-acetylglucosamine)-L-alanyl-gamma-D-glutamyl-L-lysyl-D-alanyl-D-alanine. MurAc(oyl-L-Ala-D-gamma-Glu-L-Lys-D-Ala-D-Ala)-diphospho-undecaprenol + UDP-N-acetyl-alpha-D-glucosamine <=> Undecaprenyl-diphospho-N-acetylmuramoyl-(N-acetylglucosamine)-L-alanyl-gamma-D-glutamyl-L-lysyl-D-alanyl-D-alanine + UDP (R05662, EC 2.4.1.227). Catalysed by UDP-N-acetylglucosamine--N-acetylmuramyl-(pentapeptide) pyrophosphoryl-undecaprenol N-acetylglucosamine transferase: murG (NLA_4720).
* UDP-N-acetylmuramoyl-L-alanyl-D-glutamate => UDP-N-acetylmuramoyl-L-alanyl-gamma-D-glutamyl-meso-2,6-diaminopimelate. ATP + UDP-N-acetylmuramoyl-L-alanyl-D-glutamate + meso-2,6-Diaminoheptanedioate <=> ADP + Orthophosphate + UDP-N-acetylmuramoyl-L-alanyl-gamma-D-glutamyl-meso-2,6-diaminopimelate (R02788, EC 6.3.2.13). Catalysed by UDP-N-acetylmuramoyl-L-alanyl-D-glutamate--2,6-diaminopimelate ligase: murE (NLA_4640).
* UDP-N-acetylmuramoyl-L-alanyl-gamma-D-glutamyl-meso-2,6-diaminopimelate + D-Alanyl-D-alanine => UDP-N-acetylmuramoyl-L-alanyl-D-glutamyl-6-carboxy-L-lysyl-D-alanyl-D-alanine. ATP + UDP-N-acetylmuramoyl-L-alanyl-gamma-D-glutamyl-meso-2,6-diaminopimelate + D-Alanyl-D-alanine <=> ADP + Orthophosphate + UDP-N-acetylmuramoyl-L-alanyl-D-glutamyl-6-carboxy-L-lysyl-D-alanyl-D-alanine (R04617, EC 6.3.2.10). Catalysed by UDP-N-acetylmuramoyl-tripeptide--D-alanyl-D-alanine ligase: murF.
* UDP-N-acetylmuramoyl-L-alanyl-D-glutamyl-6-carboxy-L-lysyl-D-alanyl-D-alanine + di-trans,poly-cis-Undecaprenyl phosphate => Undecaprenyl-diphospho-N-acetylmuramoyl-L-alanyl-D-glutamyl-meso-2,6-diaminopimeloyl-D-alanyl-D-alanine. UDP-N-acetylmuramoyl-L-alanyl-D-glutamyl-6-carboxy-L-lysyl-D-alanyl-D-alanine + di-trans,poly-cis-Undecaprenyl phosphate <=> UMP + Undecaprenyl-diphospho-N-acetylmuramoyl-L-alanyl-D-glutamyl-meso-2,6-diaminopimeloyl-D-alanyl-D-alanine (R05630, EC 2.7.8.13). Catalysed by phospho-N-acetylmuramoyl-pentapeptide-transferase: mraY.
* Undecaprenyl-diphospho-N-acetylmuramoyl-L-alanyl-D-glutamyl-meso-2,6-diaminopimeloyl-D-alanyl-D-alanine => Undecaprenyl-diphospho-N-acetylmuramoyl-(N-acetylglucosamine)-L-alanyl-D-glutamyl-meso-2,6-diaminopimeloyl-D-alanyl-D-alanine. Undecaprenyl-diphospho-N-acetylmuramoyl-L-alanyl-D-glutamyl-meso-2,6-diaminopimeloyl-D-alanyl-D-alanine + UDP-N-acetyl-alpha-D-glucosamine <=> Undecaprenyl-diphospho-N-acetylmuramoyl-(N-acetylglucosamine)-L-alanyl-D-glutamyl-meso-2,6-diaminopimeloyl-D-alanyl-D-alanine + UDP (R05032, EC 2.4.1.227). Catalysed by UDP-N-acetylglucosamine--N-acetylmuramyl-(pentapeptide) pyrophosphoryl-undecaprenol N-acetylglucosamine transferase: murG.
* UDP-N-acetyl-3-(1-carboxyvinyl)-D-glucosamine => UDP-N-acetylmuramate. UDP-N-acetylmuramate + NADP+ <=> UDP-N-acetyl-3-(1-carboxyvinyl)-D-glucosamine + NADPH + H+ (R03192, EC 1.3.1.98). Catalysed by UDP-N-acetylmuramate dehydrogenase: murB.
* D-Alanine <=> D-Alanyl-D-alanine. ATP + 2 D-Alanine <=> ADP + Orthophosphate + D-Alanyl-D-alanine (R01150, EC 6.3.2.4). Catalysed by D-alanine-D-alanine ligase: ddlB (NLA_4740).
* trans,trans-Farnesyl diphosphate => di-trans,poly-cis-Undecaprenyl diphosphate. trans,trans-Farnesyl diphosphate + 8 Isopentenyl diphosphate <=> di-trans,poly-cis-Undecaprenyl diphosphate + 8 Diphosphate (R06447, EC 2.5.1.31). Catalysed by undecaprenyl diphosphate synthase: uppS (NLA_1340).
* di-trans,poly-cis-Undecaprenyl diphosphate => di-trans,poly-cis-Undecaprenyl phosphate. di-trans,poly-cis-Undecaprenyl diphosphate + H2O <=> di-trans,poly-cis-Undecaprenyl phosphate + Orthophosphate (R05627, EC 3.6.1.27). Catalysed by undecaprenyl-diphosphatase: NLA_4580.

## Other genes on the map
* mtgA (NLA_4180): monofunctional biosynthetic peptidoglycan transglycosylase [K03814; EC 2.4.99.28]
* ponA (NLA_17430): penicillin-binding protein 1 [K05366; EC 2.4.99.28, 3.4.16.4]
* ftsW (NLA_4710): cell division protein [K03588; EC 2.4.99.28]
* penA (NLA_4630): penicillin-binding protein 2 [K03587; EC 3.4.16.4]
* NLA_13610: putative D-alanyl-D-alanine carboxypeptidase [K07258; EC 3.4.16.4]
* NLA_17350: putative peptidase [K07259; EC 3.4.16.4, 3.4.21.-]

## Compounds on the reference map, across all species
UDP-N-acetyl-alpha-D-glucosamine; D-Alanine; trans,trans-Farnesyl diphosphate; UDP-N-acetylmuramoyl-L-alanyl-D-glutamate; D-Alanyl-D-alanine; UDP-N-acetylmuramate; UDP-N-acetylmuramoyl-L-alanine; di-trans,poly-cis-Undecaprenyl diphosphate; UDP-N-acetyl-3-(1-carboxyvinyl)-D-glucosamine; UDPMurNAc(oyl-L-Ala-D-gamma-Glu-L-Lys-D-Ala-D-Ala); MurAc(oyl-L-Ala-D-gamma-Glu-L-Lys-D-Ala-D-Ala)-diphospho-undecaprenol; UDP-N-acetylmuramoyl-L-alanyl-gamma-D-glutamyl-meso-2,6-diaminopimelate; UDP-N-acetylmuramoyl-L-alanyl-D-glutamyl-6-carboxy-L-lysyl-D-alanyl-D-alanine; UDP-N-acetylmuramoyl-L-alanyl-gamma-D-glutamyl-L-lysine; Undecaprenyl-diphospho-N-acetylmuramoyl-(N-acetylglucosamine)-L-alanyl-gamma-D-glutamyl-L-lysyl-D-alanyl-D-alanine; Undecaprenyl-diphospho-N-acetylmuramoyl-(N-acetylglucosamine)-L-alanyl-D-isoglutaminyl-L-lysyl-D-alanyl-D-alanine; Undecaprenyl-diphospho-N-acetylmuramoyl-(N-acetylglucosamine)-L-alanyl-D-isoglutaminyl-L-lysyl-(glycyl)5-D-alanyl-D-alanine; Crosslinked peptidoglycan; Undecaprenyl-diphospho-N-acetylmuramoyl-L-alanyl-D-glutamyl-meso-2,6-diaminopimeloyl-D-alanyl-D-alanine; Undecaprenyl-diphospho-N-acetylmuramoyl-(N-acetylglucosamine)-L-alanyl-D-glutamyl-meso-2,6-diaminopimeloyl-D-alanyl-D-alanine; Undecaprenyl-diphospho-N-acetylmuramoyl-(N-acetylglucosamine)-L-alanyl-D-isoglutaminyl-L-lysyl-(glycyl)-D-alanyl-D-alanine; Undecaprenyl-diphospho-N-acetylmuramoyl-(N-acetylglucosamine)-L-alanyl-D-isoglutaminyl-L-lysyl-(glycyl)3-D-alanyl-D-alanine; Undecaprenyl-diphospho-N-acetylmuramoyl-(N-acetylglucosamine)-L-alanyl-gamma-D-glutamyl-L-lysyl-(L-alanyl-L-alanyl)-D-alanyl-D-alanine; Undecaprenyl-diphospho-N-acetylmuramoyl-(N-acetylglucosamine)-L-alanyl-gamma-D-glutamyl-L-lysyl-(L-alanyl)-D-alanyl-D-alanine; di-trans,poly-cis-Undecaprenyl phosphate; di-trans,poly-cis-Undecaprenol; UDP-N-acetyl-alpha-D-muramoyl-L-alanyl-L-glutamate

This pathway is Peptidoglycan biosynthesis - Neisseria lactamica.
KEGG pathway nla00550
Class: Metabolism > Glycan biosynthesis and metabolism

Peptidoglycan is a macromolecule made of long aminosugar strands cross-linked by short peptides. It forms the cell wall in bacteria surrounding the cytoplasmic membrane. The glycan strands are typically comprised of repeating N-acetylglucosamine (GlcNAc) and N-acetylmuramic acid (MurNAc) disaccharides. Each MurNAc is linked to a peptide of three to five amino acid residues. Disaccharide subunits are first assembled on the cytoplasmic side of the bacterial membrane on a polyisoprenoid anchor (lipid I and II). Polymerization of disaccharide subunits by transglycosylases and cross-linking of glycan strands by transpeptidases occur on the other side of the membrane. Bacterial cell wall biosynthesis inhibitors form a major class of antibiotics.

## Related pathways
* D-Amino acid metabolism; Amino sugar and nucleotide sugar metabolism; Terpenoid backbone biosynthesis
